Organism: Pikeienuella piscinae. Proteins placed by automatic annotation (unreviewed entries).

Sub-pathway: isocitrate from oxaloacetate
Step 1 of 2: citrate synthase (unknown stereospecificity) (EC 2.3.3.16); citrate (Si)-synthase (EC 2.3.3.1). Genes: gltA (G5B40_11790, A0A7L5C0N1), G5B40_18175 (A0A7M3T5B5)
  oxaloacetate + acetyl-CoA + H2O = citrate + CoA + H(+) [RHEA:16845]
Step 2 of 2: aconitate hydratase (EC 4.2.1.3); 2-methylisocitrate dehydratase (EC 4.2.1.99). Genes: acnA (G5B40_13650, A0A7L5BXF6)
  citrate = D-threo-isocitrate [RHEA:10336]
  (2S,3R)-3-hydroxybutane-1,2,3-tricarboxylate = 2-methyl-cis-aconitate + H2O [RHEA:17941]

Sub-pathway: succinate from succinyl-CoA (ligase route)
Step 1 of 1: succinate--CoA ligase (ADP-forming) (EC 6.2.1.5); succinate--CoA ligase (GDP-forming) (EC 6.2.1.4). Genes: sucD (G5B40_16135, A0A7L5BZC6)
  succinate + ATP + CoA = succinyl-CoA + ADP + phosphate [RHEA:17661]
  GTP + succinate + CoA = succinyl-CoA + GDP + phosphate [RHEA:22120]
Step 1 of 1: succinate--CoA ligase (ADP-forming) (EC 6.2.1.5); succinate--CoA ligase (GDP-forming) (EC 6.2.1.4); malate--CoA ligase (EC 6.2.1.9). Genes: sucC (G5B40_16125, A0A7L5C4G2)
  succinate + ATP + CoA = succinyl-CoA + ADP + phosphate [RHEA:17661]
  GTP + succinate + CoA = succinyl-CoA + GDP + phosphate [RHEA:22120]
  (S)-malate + ATP + CoA = (S)-malyl-CoA + ADP + phosphate [RHEA:26193]

Sub-pathway: fumarate from succinate (eukaryal route)
Step 1 of 1: succinate dehydrogenase (EC 1.3.5.1). Genes: G5B40_16080 (A0A7L5BWP5), G5B40_16075 (A0A7L5C4F2)
  a quinone + succinate = fumarate + a quinol [RHEA:40523]

Sub-pathway: (S)-malate from fumarate
Step 1 of 1: fumarate hydratase (EC 4.2.1.2). Genes: fumC (G5B40_14060, A0A7L5BX49)
  (S)-malate = fumarate + H2O [RHEA:12460]

Not placed at a step:
Other members. Genes: sdhD (G5B40_16085, A0A7L5BZB4), G5B40_18570 (A0A7M3T5I7)

Pathway: tricarboxylic acid cycle (carbohydrate metabolism) in Pikeienuella piscinae.
